Protein glycosylation in Microbacterium bovistercoris

Class: Protein modification. Proteins placed by automatic annotation (unreviewed entries).

Other members. Genes: DY023_15285 (A0A371NQF9)
